MapMan bin: Protein modification > methylation
Species: Oryza alta
Database: MapMan bin assignment (PLAZA 5.0)
Identifier: 18.10
Parent bin: Protein modification
Child terms with annotated genes: Protein modification > methylation > glutamate O-carboxy-methyltransferase (2); Protein modification > methylation > type-I arginine N-methyltransferase (PRMT10) (2); Protein modification > methylation > type-II arginine N-methyltransferase (PRMT7) (2); Protein modification > methylation > protein-S-isoprenylcysteine O-carboxy-methyltransferase (2)

Protein modification > methylation > glutamate O-carboxy-methyltransferase (2):
- GWHGAZTO046763
- GWHGAZTO093594

Protein modification > methylation > type-I arginine N-methyltransferase (PRMT10) (2):
- GWHGAZTO036880
- GWHGAZTO085766

Protein modification > methylation > type-II arginine N-methyltransferase (PRMT7) (2):
- GWHGAZTO036573
- GWHGAZTO085478

Protein modification > methylation > protein-S-isoprenylcysteine O-carboxy-methyltransferase (2):
- GWHGAZTO080981
- GWHGAZTO031281
